AGORA2 Lachnospira pectinoschiza M83: Thiamine metabolism
Organism: Lachnospira pectinoschiza M83
9 reactions and 9 genes.
Reactions are grouped by the subsystem they have in other AGORA2 strains.

1. 4-amino-5-hydroxymethyl-2-methylpyrimidine synthetase
   5-amino-1-(5-phospho-D-ribosyl)imidazole + H2O => 4-Amino-5-hydroxymethyl-2-methylpyrimidine + glycolaldehyde + 0.5 O2 + phosphate  (cytoplasm)
   Genes: BLQ66_RS11065

2. hydroxymethylpyrimidine kinase (ATP), EC 2.7.1.49
   4-Amino-5-hydroxymethyl-2-methylpyrimidine + ATP => 4-Amino-2-methyl-5-phosphomethylpyrimidine + ADP + H+  (cytoplasm)
   Genes: BLQ66_RS11070

3. phosphomethylpyrimidine kinase, EC 2.7.4.7
   4-Amino-2-methyl-5-phosphomethylpyrimidine + ATP => 2-Methyl-4-amino-5-hydroxymethylpyrimidine diphosphate + ADP  (cytoplasm)
   Genes: BLQ66_RS11070

4. thiamine-phosphate diphosphorylase, EC 2.5.1.3
   2-Methyl-4-amino-5-hydroxymethylpyrimidine diphosphate + 4-Methyl-5-(2-phosphoethyl)-thiazole + H+ => Diphosphate + Thiamin monophosphate  (cytoplasm)
   Genes: BLQ66_RS02595

5. thiamine-phosphate kinase, EC 2.7.4.16
   ATP + Thiamin monophosphate => ADP + Thiamine diphosphate  (cytoplasm)
   Genes: BLQ66_RS02160

6. 4-amino-2-methyl-5-phosphomethylpyrimidine synthetase
   5-amino-1-(5-phospho-D-ribosyl)imidazole + H2O + NAD+ => 4-Amino-2-methyl-5-phosphomethylpyrimidine + 2 Formate + 3 H+ + NADH  (cytoplasm)

7. hydroxyethylthiazole kinase, EC 2.7.1.50
   4-Methyl-5-(2-hydroxyethyl)-thiazole + ATP => 4-Methyl-5-(2-phosphoethyl)-thiazole + ADP + H+  (cytoplasm)
   Genes: BLQ66_RS02590

8. thiazole phosphate synthesis
   ATP + L-cysteine + 1-deoxy-D-xylulose 5-phosphate + L-tyrosine => 4-Hydroxy-benzyl alcohol + 4-Methyl-5-(2-phosphoethyl)-thiazole + L-alanine + AMP + CO2 + H2O + H+ + Diphosphate  (cytoplasm)
   Genes: BLQ66_RS01105 and unknown genes and BLQ66_RS03375 and BLQ66_RS05285

9. Thiamin Pyrophosphokinase (Ec 2.7.6.2)
   ATP + Thiamin => AMP + H+ + Thiamine diphosphate  (cytoplasm)
   Genes: BLQ66_RS04240